A KEGG organism pathway
Organism: Syntrophotalea acetylenivorans (Prokaryotes > Bacteria > Thermodesulfobacteriota > Syntrophotalea)
Derived from the reference map by orthology, which does not show that the pathway is active here.

Genes
* A7E78_00505: hypothetical protein [K08300; EC 3.1.26.12]
* A7E78_07320: RNA helicase [K03732; EC 5.6.2.7]
* A7E78_05045: phosphopyruvate hydratase [K01689; EC 4.2.1.11]
* A7E78_03075: polyribonucleotide nucleotidyltransferase [K00962; EC 2.7.7.8]
* A7E78_01990: ATP-dependent RNA helicase RhlE [K11927; EC 5.6.2.7]
* A7E78_01775: RNA helicase [K11927; EC 5.6.2.7]
* A7E78_14390: ribonuclease R [K12573; EC 3.1.13.1]
* A7E78_03755: RNA helicase [K05592; EC 5.6.2.7]
* A7E78_12635: ATP-dependent DNA helicase RecQ [K03654; EC 5.6.2.4]
* A7E78_08275: transcription termination factor Rho [K03628]
* A7E78_12790: ribonuclease Y [K18682; EC 3.1.-.-]
* A7E78_07800: ribonuclease J [K12574; EC 3.1.-.-]
* A7E78_10530: molecular chaperone DnaK [K04043]
* A7E78_11990: chaperonin GroL [K04077; EC 5.6.1.7]
* A7E78_01725: RNA chaperone Hfq [K03666]
* A7E78_02160: RNA degradosome polyphosphate kinase [K00937; EC 2.7.4.1]
* A7E78_11850: poly(A) polymerase [K00970; EC 2.7.7.19]

This pathway is RNA degradation - Syntrophotalea acetylenivorans.
KEGG pathway pef03018
Class: Genetic Information Processing > Folding, sorting and degradation
